Organism: Galdieria sulphuraria
Source: MapMan bin assignment (Mercator4 X4, Ensembl Plants 39)

ETF electron transfer flavoprotein complex (2):
Gasu_06820, Gasu_24520

ETF-QO electron transfer flavoprotein-ubiquinone oxidoreductase (1):
- Gasu_61180 (electron-transferring-flavoprotein dehydrogenase)

MapMan bin: Amino acid metabolism > degradation > branched-chain amino acid > acyl-CoA dehydrogenase oxidation
Identifier: 4.2.7.8
Parent bin: Amino acid metabolism > degradation > branched-chain amino acid
Child terms with annotated genes: Amino acid metabolism > degradation > branched-chain amino acid > acyl-CoA dehydrogenase oxidation > ETF electron transfer flavoprotein complex (2); Amino acid metabolism > degradation > branched-chain amino acid > acyl-CoA dehydrogenase oxidation > ETF-QO electron transfer flavoprotein-ubiquinone oxidoreductase (1)
